DTTP biosynthesis in Actinoalloteichus hoggarensis

Class: Pyrimidine metabolism. Proteins placed by automatic annotation (unreviewed entries).

Member: thymidylate synthase (FAD) (EC 2.1.1.148). Genes: thyX (AHOG_08865, A0A221W0W3)
  dUMP + (6R)-5,10-methylene-5,6,7,8-tetrahydrofolate + NADPH + H(+) = dTMP + (6S)-5,6,7,8-tetrahydrofolate + NADP(+) [RHEA:29043]
